Organism: Oryza sativa ssp. japonica
Source: MapMan bin assignment (PLAZA 5.0)

Genes assigned to this bin (10):
LOC107275890 LOC4325538 LOC4330195 LOC4333602 LOC4336552 LOC4341225 LOC4348708 LOC4349818 LOC4352779 LOC4352828

MapMan bin: Solute transport > carrier-mediated transport > APC superfamily > APC family > cationic amino acid transporter (CAT)
Identifier: 24.2.3.5.2
Parent bin: Solute transport > carrier-mediated transport > APC superfamily > APC family
